# Chromatin organisation > histone chaperone activities > histone chaperone (NRP)

Organism: Oryza sativa Japonica Group
Source: MapMan bin assignment (MapMan store resource 541)

Genes assigned to this bin (2):
- LOC4329757 (NAP1-related protein 2-like)
- LOC4336046 (NAP1-related protein 1-like)

Identifier: 12.2.7
Parent bin: Chromatin organisation > histone chaperone activities
